L-phenylalanine biosynthesis in Bifidobacterium minimum

Class: Amino-acid biosynthesis. Proteins placed by automatic annotation (unreviewed entries).

Sub-pathway: phenylpyruvate from prephenate
Step 1 of 1: prephenate dehydratase (EC 4.2.1.51). Genes: BMIN_0854 (A0A087BQ30)
  prephenate + H(+) = 3-phenylpyruvate + CO2 + H2O [RHEA:21648]
